# Pag.B15G000004.1.v3.1
Organism: Populus alba x Populus glandulosa

Receptors in cell-cell communication lists:
- Pag.A16G000180.1.v3.1: listed by PlantPhoneDB; from orthologs
- Pag.A16G000180.2.v3.1: listed by PlantPhoneDB; from orthologs
- Pag.A16G000180.6.v3.1: listed by PlantPhoneDB; from orthologs
- Pag.A16G000180.8.v3.1: listed by PlantPhoneDB; from orthologs